Biotin biosynthesis in Capillimicrobium parvum 0166 1

Genome GCF_021172045.1 (Actinomycetota); 7 of 8 orthologous groups present.

- UbiE, Ubiquinone/menaquinone biosynthesis C-methylase UbiE/MenG (COG2226): DSM104329_RS01495 (WP_259313622.1, 298 aa), DSM104329_RS02020 (WP_259313723.1, 243 aa), DSM104329_RS03450 (WP_259314000.1, 249 aa), DSM104329_RS05000 (WP_259314294.1, 350 aa), DSM104329_RS07005 (WP_259314686.1, 303 aa), DSM104329_RS07030 (WP_259314689.1, 267 aa), DSM104329_RS07955 (WP_259314868.1, 262 aa), DSM104329_RS09195 (WP_259315136.1, 265 aa), DSM104329_RS09575 (WP_259315205.1, 296 aa), DSM104329_RS09765 (WP_259315243.1, 236 aa), DSM104329_RS12440 (WP_259315761.1, 248 aa), DSM104329_RS12995 (WP_259315867.1, 253 aa), DSM104329_RS13285 (WP_259315924.1, 362 aa), DSM104329_RS13330 (WP_259315933.1, 283 aa), DSM104329_RS13705 (WP_259316003.1, 204 aa), DSM104329_RS14115 (WP_259316082.1, 280 aa), DSM104329_RS14520 (WP_259316159.1, 271 aa), DSM104329_RS16320 (WP_259310907.1, 228 aa), DSM104329_RS19025 (WP_259311429.1, 254 aa), DSM104329_RS19250 (WP_259311470.1, 249 aa), DSM104329_RS19520 (WP_259311523.1, 278 aa), DSM104329_RS21785 (WP_259311959.1, 252 aa), DSM104329_RS22355 (WP_259312070.1, 205 aa), DSM104329_RS25000 (WP_259312579.1, 275 aa), DSM104329_RS25280 (WP_259312633.1, 226 aa), DSM104329_RS25565 (WP_259312690.1, 265 aa), DSM104329_RS25720 (WP_259312721.1, 253 aa), DSM104329_RS25735 (WP_259316258.1, 211 aa), DSM104329_RS25835 (WP_259312742.1, 249 aa), DSM104329_RS25890 (WP_259312753.1, 237 aa), DSM104329_RS25905 (WP_259312756.1, 335 aa), DSM104329_RS26305 (WP_259312835.1, 208 aa), DSM104329_RS26340 (WP_259312842.1, 234 aa), DSM104329_RS26430 (WP_259312860.1, 202 aa), DSM104329_RS28705 (WP_259313302.1, 229 aa)
- CypX, Cytochrome P450 (COG2124; EC 1.14.14.46): DSM104329_RS00185 (WP_259313369.1, 402 aa), DSM104329_RS00210 (WP_259313374.1, 423 aa), DSM104329_RS01280 (WP_259313582.1, 431 aa), DSM104329_RS01990 (WP_259313718.1, 477 aa), DSM104329_RS02415 (WP_259313801.1, 422 aa), DSM104329_RS05640 (WP_259314418.1, 417 aa), DSM104329_RS05910 (WP_259314470.1, 402 aa), DSM104329_RS06065 (WP_259314501.1, 414 aa), DSM104329_RS07180 (WP_259314718.1, 426 aa), DSM104329_RS08340 (WP_259314970.1, 431 aa), DSM104329_RS08345 (WP_259314971.1, 397 aa), DSM104329_RS09990 (WP_259315287.1, 409 aa), DSM104329_RS14965 (WP_259310645.1, 767 aa), DSM104329_RS15440 (WP_259310737.1, 394 aa), DSM104329_RS18460 (WP_259311317.1, 432 aa), DSM104329_RS18575 (WP_259311340.1, 431 aa), DSM104329_RS18610 (WP_259311347.1, 424 aa), DSM104329_RS18700 (WP_259311365.1, 397 aa), DSM104329_RS22425 (WP_259312081.1, 231 aa), DSM104329_RS22430 (WP_259312082.1, 164 aa), DSM104329_RS23135 (WP_259312220.1, 409 aa), DSM104329_RS27560 (WP_259313079.1, 428 aa)
  a C2-C8-saturated long-chain fatty acyl-[ACP] + 2 reduced [flavodoxin] + 3 O2 = 6-carboxyhexanoyl-[ACP] + a fatty aldehyde + 2 oxidized [flavodoxin] + 3 H2O + 3 H(+)
- BioF, 7-keto-8-aminopelargonate synthetase (COG0156; EC 2.3.1.47): DSM104329_RS22115 (WP_259312023.1, 414 aa), DSM104329_RS23005 (WP_259312194.1, 413 aa), DSM104329_RS27470 (WP_259313062.1, 379 aa)
  6-carboxyhexanoyl-[ACP] + L-alanine + H(+) = (8S)-8-amino-7-oxononanoate + holo-[ACP] + CO2
- BioA, Adenosylmethionine-8-amino-7-oxononanoate aminotransferase (COG0161; EC 2.6.1.62): DSM104329_RS05520 (WP_259314394.1, 414 aa), DSM104329_RS08505 (WP_259315003.1, 463 aa), DSM104329_RS09850 (WP_259315260.1, 449 aa), DSM104329_RS23580 (WP_259312303.1, 464 aa), DSM104329_RS27450 (WP_259313058.1, 421 aa)
  (8S)-8-amino-7-oxononanoate + S-adenosyl-L-methionine = S-adenosyl-4-methylsulfanyl-2-oxobutanoate + (7R,8S)-7,8-diammoniononanoate
- BioD, Dethiobiotin synthetase (COG0132; EC 6.3.3.3): DSM104329_RS27455 (WP_259313059.1, 224 aa)
  (7R,8S)-7,8-diammoniononanoate + CO2 + ATP = (4R,5S)-dethiobiotin + ADP + phosphate + 3 H(+)
- BioB, Biotin synthase (COG0502; EC 2.8.1.6): DSM104329_RS27460 (WP_259313060.1, 331 aa)
  (4R,5S)-dethiobiotin + (sulfur carrier)-SH + 2 reduced [2Fe-2S]-[ferredoxin] + 2 S-adenosyl-L-methionine = (sulfur carrier)-H + biotin + 2 5'-deoxyadenosine + 2 L-methionine + 2 oxidized [2Fe-2S]-[ferredoxin]
- BirA2, Biotin-protein ligase (COG0340; EC 6.3.4.15): DSM104329_RS28475 (WP_259313258.1, 235 aa)
  biotin + L-lysyl-[protein] + ATP = N(6)-biotinyl-L-lysyl-[protein] + AMP + diphosphate + H(+)
Not found in this genome: BioW (COG1424)
